GMP biosynthesis in Naumovozyma dairenensis CBS 421

Class: Purine metabolism. Proteins placed by automatic annotation (unreviewed entries).

Sub-pathway: GMP from XMP (L-Gln route)
Step 1 of 1: GMP synthase (glutamine-hydrolyzing) (EC 6.3.5.2). Genes: NDAI0E00860 (NDAI_0E00860, G0WAY2)
  XMP + L-glutamine + ATP + H2O = GMP + L-glutamate + AMP + diphosphate + 2 H(+) [RHEA:11680]
